Ribosome 30S subunit in Thiobacillus denitrificans ATCC 25259

Genome GCF_000012745.1 (Betaproteobacteria); 21 of 21 orthologous groups present.

- RpsA, Ribosomal protein S1 (COG0539): TBD_RS04810 (WP_238376498.1, 561 aa)
- RpsB, Ribosomal protein S2 (COG0052): TBD_RS03985 (WP_011311297.1, 248 aa)
- RpsC, Ribosomal protein S3 (COG0092): TBD_RS02060 (WP_011310923.1, 234 aa)
- RpsD, Ribosomal protein S4 or related protein (COG0522): TBD_RS02150 (WP_011310941.1, 209 aa)
- RpsE, Ribosomal protein S5 (COG0098): TBD_RS02115 (WP_011310934.1, 171 aa)
- RpsF, Ribosomal protein S6 (COG0360): TBD_RS10565 (WP_011312617.1, 127 aa)
- RpsG, Ribosomal protein S7 (COG0049): TBD_RS02010 (WP_011310914.1, 156 aa)
- RpsH, Ribosomal protein S8 (COG0096): TBD_RS02100 (WP_011310931.1, 131 aa)
- RpsI, Ribosomal protein S9 (COG0103): TBD_RS02275 (WP_011310966.1, 130 aa)
- RpsJ, Ribosomal protein S10 (COG0051): TBD_RS02025 (WP_011310916.1, 102 aa)
- RpsK, Ribosomal protein S11 (COG0100): TBD_RS02145 (WP_011310940.1, 130 aa)
- RpsL, Ribosomal protein S12 (COG0048): TBD_RS02005 (WP_011310913.1, 125 aa)
- RpsM, Ribosomal protein S13 (COG0099): TBD_RS02140 (WP_011310939.1, 118 aa)
- RpsN, Ribosomal protein S14 (COG0199): TBD_RS02095 (WP_011310930.1, 101 aa)
- RpsO, Ribosomal protein S15P/S13E (COG0184): TBD_RS03520 (WP_011311206.1, 89 aa)
- RpsP, Ribosomal protein S16 (COG0228): TBD_RS11910 (WP_041432748.1, 82 aa)
- RpsQ, Ribosomal protein S17 (COG0186): TBD_RS02075 (WP_011310926.1, 87 aa)
- RpsR, Ribosomal protein S18 (COG0238): TBD_RS10555 (WP_041432703.1, 91 aa)
- RpsS, Ribosomal protein S19 (COG0185): TBD_RS02050 (WP_011310921.1, 91 aa)
- RpsT, Ribosomal protein S20 (COG0268): TBD_RS09300 (WP_011312366.1, 87 aa)
- RpsU, Ribosomal protein S21 (COG0828): TBD_RS11970 (WP_011312897.1, 70 aa)
